Organism: Pelovirga terrestris. Proteins placed by automatic annotation (unreviewed entries).

Member: ribonucleoside-diphosphate reductase (EC 1.17.4.1). Genes: ICT70_00230 (A0A8J6QJF3), ICT70_10135 (A0A8J6QNN5), ICT70_10130 (A0A8J6QXS7)
  a 2'-deoxyribonucleoside 5'-diphosphate + [thioredoxin]-disulfide + H2O = a ribonucleoside 5'-diphosphate + [thioredoxin]-dithiol [RHEA:23252]

Pathway: DNA replication (genetic information processing) in Pelovirga terrestris.
